Coenzyme A biosynthesis in Salegentibacter echinorum

Class: Cofactor biosynthesis. Proteins placed by automatic annotation (unreviewed entries).

Sub-pathway: CoA from (R)-pantothenate
Step 1 of 5: pantothenate kinase (EC 2.7.1.33). Genes: coaX (SAMN05444483_102340, A0A1M5EE77)
  (R)-pantothenate + ATP = (R)-4'-phosphopantothenate + ADP + H(+) [RHEA:16373]
Step 3 of 5: phosphopantothenoylcysteine decarboxylase (EC 4.1.1.36); phosphopantothenate--cysteine ligase (CTP) (EC 6.3.2.5). Genes: coaBC (SAMN05444483_103123, A0A1M5FCF2)
  N-[(R)-4-phosphopantothenoyl]-L-cysteine + H(+) = (R)-4'-phosphopantetheine + CO2 [RHEA:16793]
  (R)-4'-phosphopantothenate + L-cysteine + CTP = N-[(R)-4-phosphopantothenoyl]-L-cysteine + CMP + diphosphate + H(+) [RHEA:19397]
Step 4 of 5: pantetheine-phosphate adenylyltransferase (EC 2.7.7.3). Genes: coaD (SAMN05444483_104335, A0A1M5GW03)
  (R)-4'-phosphopantetheine + ATP + H(+) = 3'-dephospho-CoA + diphosphate [RHEA:19801]
Step 5 of 5: dephospho-CoA kinase (EC 2.7.1.24). Genes: coaE (SAMN05444483_103129, A0A1M5FCM4)
  3'-dephospho-CoA + ATP = ADP + CoA + H(+) [RHEA:18245]
